A KEGG organism pathway
Organism: Methanobrevibacter intestini G0370_i3
Projected from a reference pathway through KEGG orthologs, so not all of it need apply to this organism.
Only part of this genome's gene assignments is listed here.

## Reactions
* L-Asparaginyl-tRNA(Asn) => L-Aspartyl-tRNA(Asn). L-Asparaginyl-tRNA(Asn) + L-Glutamate + Orthophosphate + ADP <=> L-Aspartyl-tRNA(Asn) + L-Glutamine + ATP + H2O (R04212, EC 6.3.5.6). Catalysed by aspartyl-tRNA(Asn)/glutamyl-tRNA(Gln) amidotransferase subunit B: gatB (ACMC9J_03850).
* Glutaminyl-tRNA => L-Glutamyl-tRNA(Gln). Glutaminyl-tRNA + L-Glutamate + Orthophosphate + ADP <=> L-Glutamyl-tRNA(Gln) + L-Glutamine + ATP + H2O (R03905, EC 6.3.5.7). Catalysed by aspartyl-tRNA(Asn)/glutamyl-tRNA(Gln) amidotransferase subunit B: gatB; glutamyl-tRNA(Gln) amidotransferase subunit E: gatE (ACMC9J_07580).
* L-Lysine => L-Lysyl-tRNA. ATP + L-Lysine + tRNA(Lys) <=> AMP + Diphosphate + L-Lysyl-tRNA (R03658, EC 6.1.1.6). Catalysed by lysyl-tRNA synthetase, class I: lysS (ACMC9J_05395).

This pathway is Aminoacyl-tRNA biosynthesis - Methanobrevibacter intestini G0370_i3.
KEGG pathway mine00970
Class: Genetic Information Processing > Translation
